Pentose and glucuronate interconversions in Bacillus sonorensis L12
Subsystem of AGORA2 Bacillus sonorensis L12, a genome-scale metabolic model of Bacillus sonorensis L12, version 2.01. It holds 17 reactions and 28 genes.

- 2,5-Dioxopentanoate + Water + Nicotinamide adenine dinucleotide phosphate <=> 2-Oxoglutarate + 2 proton + Nicotinamide adenine dinucleotide phosphate - reduced in the cytosol. 2,5-dioxopentanoate:NADP+ 5-oxidoreductase (EC 1.2.1.3, 1.2.1.26), encoded by g.31657.CDS.4884.
- D-ribulose 5-phosphate(2-) <=> D-Arabinose 5-phosphate in the cytosol. arabinose-5-phosphate isomerase (EC 5.3.1.13), encoded by g.31657.CDS.3045.
- L-arabinitol + Nicotinamide adenine dinucleotide phosphate <=> L-arabinose + proton + Nicotinamide adenine dinucleotide phosphate - reduced in the cytosol. L-arabinitol:NADP oxidoreductase (EC 1.1.1.21), encoded by g.31657.CDS.1641 or g.31657.CDS.3855.
- L-arabinose <=> L-Ribulose in the cytosol. L-arabinose isomerase (EC 5.3.1.4), encoded by (g.31657.CDS.1524 or g.31657.CDS.2344 or g.31657.CDS.2235) or (g.31657.CDS.2935 or g.31657.CDS.1486).
- D-Altronate => 2-Dehydro-3-deoxy-D-gluconate + Water in the cytosol. altronate hydrolase (EC 4.2.1.7), encoded by g.31657.CDS.3057.
- 2-Dehydro-3-deoxy-D-gluconate + ATP => 2-Dehydro-3-deoxy-D-gluconate 6-phosphate + ADP + proton in the cytosol. 2-dehydro-3-deoxygluconokinase (EC 2.7.1.178, 2.7.1.45), encoded by 1274524.3.peg.3613 or 1274524.3.peg.3890.
- D-ribose <=> D-ribulose in the cytosol. D ribose aldose ketose isomerase, encoded by g.31657.CDS.641.
- D-glucuronate <=> D-Fructuronate in the cytosol. glucuronate isomerase (D-glucuronate) (EC 5.3.1.12), encoded by g.31657.CDS.3007.
- D-Mannonate + Nicotinamide adenine dinucleotide <=> D-Fructuronate + proton + Nicotinamide adenine dinucleotide - reduced in the cytosol. Mannonate oxidoreductase (EC 1.1.1.57), encoded by g.31657.CDS.2119.
- D-Galacturonate <=> D-Tagaturonate in the cytosol. glucuronate isomerase (D-galacturonate) (EC 5.3.1.12), encoded by g.31657.CDS.3007.
- D-Altronate + Nicotinamide adenine dinucleotide <=> proton + Nicotinamide adenine dinucleotide - reduced + D-Tagaturonate in the cytosol. tagaturonate reductase (EC 1.1.1.58), encoded by g.31657.CDS.3782.
- D-Mannonate => 2-Dehydro-3-deoxy-D-gluconate + Water in the cytosol. D-mannonate hydrolyase (EC 4.2.1.8), encoded by g.31657.CDS.2836.
- L-Ribulose 5-phosphate <=> L-Xylulose 5-phosphate in the cytosol. L-ribulose-5-phosphate 3-epimerase (EC 5.1.3.22, 5.-.-.-), encoded by 1274524.3.2405_38.peg.
- L-Ribulose 5-phosphate <=> D-xylulose 5-phosphate(2-) in the cytosol. L-ribulose-phosphate 4-epimerase (EC 5.1.3.4), encoded by g.31657.CDS.2337 or g.31657.CDS.1416.
- ATP + L-xylulose <=> ADP + proton + L-Xylulose 1-phosphate in the cytosol. Rhamnulokinase (EC 2.7.1.5), encoded by g.31657.CDS.1700 or g.31657.CDS.2965.
- Water + 2 Nicotinamide adenine dinucleotide + UDPglucose <=> 3 proton + 2 Nicotinamide adenine dinucleotide - reduced + UDP-D-glucuronate in the cytosol. UDPglucoseNAD+ oxidoreductase (EC 1.1.1.22), encoded by g.31657.CDS.3040 or g.31657.CDS.4386 or g.31657.CDS.3578 or g.31657.CDS.3456.
- aldehydo-D-xylose <=> D-xylulose in the cytosol. xylose isomerase (EC 5.3.1.5), encoded by g.31657.CDS.3351 or g.31657.CDS.3832.

Genes: g.31657.CDS.4884, g.31657.CDS.3045, g.31657.CDS.1641, g.31657.CDS.3855, g.31657.CDS.3057, g.31657.CDS.1524, g.31657.CDS.2344, g.31657.CDS.2235, g.31657.CDS.2935, g.31657.CDS.1486, 1274524.3.peg.3613, 1274524.3.peg.3890, g.31657.CDS.641, g.31657.CDS.3007, g.31657.CDS.2119, g.31657.CDS.2836, 1274524.3.2405_38.peg, g.31657.CDS.2337, g.31657.CDS.1416, g.31657.CDS.1700, g.31657.CDS.2965, g.31657.CDS.3782, g.31657.CDS.3040, g.31657.CDS.4386, g.31657.CDS.3578, g.31657.CDS.3456, g.31657.CDS.3351, g.31657.CDS.3832